L-lysine biosynthesis via DAP pathway in Helicobacter cetorum MIT 00-7128

Class: Amino-acid biosynthesis. Proteins placed by automatic annotation (unreviewed entries).

Sub-pathway: (S)-tetrahydrodipicolinate from L-aspartate
Step 1 of 4: aspartate kinase (EC 2.7.2.4). Genes: HCW_02640 (I0ELJ0)
  L-aspartate + ATP = 4-phospho-L-aspartate + ADP [RHEA:23776]
Step 2 of 4: aspartate-semialdehyde dehydrogenase (EC 1.2.1.11). Genes: asd (HCW_07595, I0EPA8)
  L-aspartate 4-semialdehyde + phosphate + NADP(+) = 4-phospho-L-aspartate + NADPH + H(+) [RHEA:24284]
Step 3 of 4: 4-hydroxy-tetrahydrodipicolinate synthase (EC 4.3.3.7). Genes: dapA (HCW_03700, I0EM50)
  L-aspartate 4-semialdehyde + pyruvate = (2S,4S)-4-hydroxy-2,3,4,5-tetrahydrodipicolinate + H2O + H(+) [RHEA:34171]
Step 4 of 4: 4-hydroxy-tetrahydrodipicolinate reductase (EC 1.17.1.8). Genes: dapB (HCW_05350, I0EN16)
  (S)-2,3,4,5-tetrahydrodipicolinate + NAD(+) + H2O = (2S,4S)-4-hydroxy-2,3,4,5-tetrahydrodipicolinate + NADH + H(+) [RHEA:35323]
  (S)-2,3,4,5-tetrahydrodipicolinate + NADP(+) + H2O = (2S,4S)-4-hydroxy-2,3,4,5-tetrahydrodipicolinate + NADPH + H(+) [RHEA:35331]

Sub-pathway: LL-2,6-diaminopimelate from (S)-tetrahydrodipicolinate (succinylase route)
Step 3 of 3: succinyl-diaminopimelate desuccinylase (EC 3.5.1.18). Genes: HCW_07100 (I0EP09)
  N-succinyl-(2S,6S)-2,6-diaminopimelate + H2O = (2S,6S)-2,6-diaminopimelate + succinate [RHEA:22608]

Sub-pathway: DL-2,6-diaminopimelate from LL-2,6-diaminopimelate
Step 1 of 1: diaminopimelate epimerase (EC 5.1.1.7). Genes: dapF (HCW_06310, I0ENK3)
  (2S,6S)-2,6-diaminopimelate = meso-2,6-diaminopimelate [RHEA:15393]

Sub-pathway: L-lysine from DL-2,6-diaminopimelate
Step 1 of 1: diaminopimelate decarboxylase (EC 4.1.1.20). Genes: lysA (HCW_05655, I0EN74)
  meso-2,6-diaminopimelate + H(+) = L-lysine + CO2 [RHEA:15101]

Not placed at a step:
Other members. Genes: HCW_05170 (I0EMY0)
